Glycerol degradation via glycerol kinase pathway in Streptantibioticus cattleyicolor NRRL 8057 = DSM 46488

Class: Polyol metabolism. Proteins placed by automatic annotation (unreviewed entries).

Sub-pathway: sn-glycerol 3-phosphate from glycerol
Step 1 of 1: glycerol kinase (EC 2.7.1.30). Genes: glpK (SCATT_51450, F8K2K5), glpK (SCATT_01090, F8K2Z1)
  glycerol + ATP = sn-glycerol 3-phosphate + ADP + H(+) [RHEA:21644]
